Organism: Zea mays Oh43
Source: MaizeGDB_E2P2_Oh43 E2P2 pathway table (computationally predicted pathway/genome database)

Reaction steps:
1. H+ + sulfate + ATP => adenosine 5'-phosphosulfate + diphosphate (EC 2.7.7.4)
   enzyme: sulfate adenylyltransferase, encoded by Zm00039ab057390, Zm00039ab090270, Zm00039ab219870
2. adenosine 5'-phosphosulfate + 2 glutathione => 2 H+ + sulfite + AMP + glutathione disulfide (EC 1.8.4.9)
   enzyme: adenylyl-sulfate reductase (glutathione), encoded by Zm00039ab106630, Zm00039ab329270
3. sulfite + 6 reduced ferredoxin [iron-sulfur] cluster + 8 H+ => hydrogen sulfide + 6 oxidized ferredoxin [iron-sulfur] cluster + 3 H2O (EC 1.8.7.1)
   enzyme: assimilatory sulfite reductase (ferredoxin), encoded by Zm00039ab297800

Genes (6): Zm00039ab057390, Zm00039ab090270, Zm00039ab219870, Zm00039ab106630, Zm00039ab329270, Zm00039ab297800

This is the pathway assimilatory sulfate reduction II

Identifier: SULFMETII-PWY
Synonyms: sulfur metabolism; sulfur assimilation
Pathway class: Assimilatory Sulfate Reduction
Linked pathways: adenosine 5'-phosphosulfate -> sulfate activation for sulfonation; hydrogen sulfide -> L-cysteine biosynthesis I
Evidence in the reference record: computational

Summary (from the reference record of this pathway):
Plants serve as nutritional sulfur sources for animals. In higher plants, sulfur metabolism starts with sulfate which is acquired from soil by plant roots. The uptake of sulfate into roots and subsequent transport to leaves are mediated by sulfate transporter(s). Sulfate must be reduced before it can be incorporated into organic compounds. The reduction of sulfate to sulfide involves several intermediates. First, sulfur is activated to APS (adenosine 5'-phosphosulfate). Next, the activated form, APS, enters either the reductive sulfate assimilation pathway involving APS reductase and sulfite reductase, or the sulfation pathway involving APS kinase. The sulfation pathway is a minor pathway for sulfate assimilation. Its product PAPS is used as a sulfuryl donor in sulfotransferase reactions where a sulfate group is added to an oxygen moiety to form a sulfate ester bond. One example is the biosynthesis of glucosinolates. In the reductive assimilation pathway, sulfide is incorporated into cysteine, and later into methionine (L-methionine biosynthesis II (plants)), which are the two major sulfur-containing organic compounds in plants. Interesting points of the pathway enzymes: OAS thiol-lyase (OAS-TL) and serine acetyltransferase (SAT) can form an enzyme complex and the formation of the complex is thought to play an important role in enzyme regulation. In the complex form, SAT activity is high, whereas OAS-TL activity is low. When the complex dissociates, SAT becomes inactive and OAS-TL is more active. The formation of the complex is regulated by the concentration of OAS (O-acetylserine) and sulfide, where OAS triggers the dissociation of the complex and sulfide counteracts the effect of OAS. When sulfur supply is available, the enzyme complex forms and more OAS accumulate by active SAT. OAS is subsequently converted to cysteine by free, unbound OAS-TL which is in excess supply in the cell. When the plant is under deficient sulfur supply, OAS accumulates as a result. OAS triggers the dissociation of the complex and SAT becomes inactive to ensure no additional OAS is generated. Regulation of the pathway: In addition to the above mentioned enzyme regulation mechanism, sulfate assimilation is developmentally regulated. The highest activities of sulfate assimilation enzymes are found in growing tissues including young leaves and root tips where there is a high demand for cysteine and metionine for protein biosynthesis. The pathway is also regulated by supply of the reductants, glutathione for APS reductase and ferredoxin for sulfite reductase. In photosynthetic leaves, photosynthesis is the ultimate source of electrons. In leaves, the activity of sulfite reductase was shown directly linked to circadian phasing. Gene expression of sulfate assimilation enzymes is also found induced by sulfur deficiency conditions, exposure of plants to heavy metals, and oxidative stress. See more in reviews[PMID 16307301].
